Organism: Spartinivicinus marinus. Proteins placed by automatic annotation (unreviewed entries).

Sub-pathway: ppGpp from GDP
Step 1 of 1: guanosine-3',5'-bis(diphosphate) 3'-diphosphatase (EC 3.1.7.2). Genes: spoT (H0A36_18135, A0A853IBG4)
  guanosine 3',5'-bis(diphosphate) + H2O = GDP + diphosphate + H(+) [RHEA:14253]

Pathway: ppGpp biosynthesis (purine metabolism) in Spartinivicinus marinus.
